Starch and sucrose metabolism - Nanobdella aerobiophila
KEGG pathway naer00500
Organism: Nanobdella aerobiophila (Prokaryotes > Archaea > Nanobdellota > Nanobdella)
Derived from the reference map by orthology, which does not show that the pathway is active here.
Only part of this genome's gene assignments is listed here.
Class: Metabolism > Carbohydrate metabolism

Reactions:
- D-Glucose 6-phosphate <=> D-Fructose 6-phosphate (R00771, EC 5.3.1.9). Catalysed by glucose/mannose-6-phosphate isomerase: MJ1_0566.
- Starch <=> Dextrin + Maltose (R02112, EC 3.2.1.1). Catalysed by alpha-amylase: MJ1_0084.
- Maltodextrin => Maltose. Maltodextrin + H2O <=> Maltose (R11262, EC 3.2.1.1). Catalysed by alpha-amylase: MJ1_0084.
